Chloroalkane and chloroalkene degradation in unclassified Christensenellaceae-Catabacteriaceae (metagenomic species pangenome msp_1743)
Subsystem of Gut microbiome atlas model msp_1743, a genome-scale metabolic model of unclassified Christensenellaceae-Catabacteriaceae (metagenomic species pangenome msp_1743). It holds 3 reactions.
The model file names no subsystems; reactions are grouped by the subsystem or pathway that their identifiers have in BiGG, VMH, KEGG or MetaCyc, so a group may be only a fragment of its pathway.

1. rxn06926, EC 1.18.6.1
   H2O + ATP + H+ + Ethyne + Reducedferredoxin ⇌ ADP + Phosphate + Ethylene + Oxidizedferredoxin  (cytosol)

2. trans-3-Chloro-2-propene-1-ol:NAD+ oxidoreductase, EC 1.1.1.1
   NAD + trans-3-Chloro-2-propene-1-ol ⇌ NADH + H+ + 3-Chloroallyl aldehyde  (cytosol)

3. cis-3-Chloro-2-propene-1-ol:NAD+ oxidoreductase, EC 1.1.1.1
   NAD + cis-3-Chloro-2-propene-1-ol ⇌ NADH + H+ + cis-3-Chloroallyl aldehyde  (cytosol)